# Tyrosine metabolism - Cobetia marina
KEGG pathway cmai00350
Organism: Cobetia marina (Prokaryotes > Bacteria > other Gammaproteobacteria > Cobetia)
Derived from the reference map by orthology, which does not show that the pathway is active here.
Class: Metabolism > Amino acid metabolism

Tyrosine degradation, tyrosine => homogentisate (module M00044, partly present)
1. L-Tyrosine <=> 3-(4-Hydroxyphenyl)pyruvate. L-Tyrosine + 2-Oxoglutarate <=> 3-(4-Hydroxyphenyl)pyruvate + L-Glutamate (R00734, EC 2.6.1.1, 2.6.1.9). Catalysed by aspartate aminotransferase: BFX80_10990; aspartate aminotransferase: BFX80_04995; histidinol-phosphate aminotransferase: BFX80_07610, BFX80_16275, BFX80_16820.
2. 3-(4-Hydroxyphenyl)pyruvate => Homogentisate. 3-(4-Hydroxyphenyl)pyruvate + Oxygen <=> Homogentisate + CO2 (R02521, EC 1.13.11.27). Catalysed by 4-hydroxyphenylpyruvate dioxygenase: BFX80_05060.
3. Homogentisate => 4-Maleylacetoacetate. Homogentisate + Oxygen <=> 4-Maleylacetoacetate (R02519, EC 1.13.11.5). Catalysed by homogentisate 1,2-dioxygenase: BFX80_07935.
4. 4-Maleylacetoacetate <=> 4-Fumarylacetoacetate (R03181, EC 5.2.1.2). Catalysed by maleylacetoacetate isomerase: BFX80_07945.
5. 4-Fumarylacetoacetate => Acetoacetate + Fumarate. Acetoacetate + Fumarate <=> 4-Fumarylacetoacetate + H2O (R01364, EC 3.7.1.2). Catalysed by fumarylacetoacetate (FAA) hydrolase: BFX80_07940.

Further reactions
* 5-Carboxymethyl-2-hydroxymuconate <=> 5-Carboxy-2-oxohept-3-enedioate (R04379, EC 5.3.3.10). Catalysed by 5-carboxymethyl-2-hydroxymuconate isomerase: BFX80_05760.
* 2,4-Dihydroxyhept-2-enedioate => Succinate semialdehyde. Succinate semialdehyde + Pyruvate <=> 2,4-Dihydroxyhept-2-enedioate (R01647, EC 4.1.2.52). Catalysed by 4-hydroxy-2-oxoheptanedioate aldolase: BFX80_10810.
* Succinate semialdehyde => Succinate. Succinate semialdehyde + NAD+ + H2O <=> Succinate + NADH + H+ (R00713, EC 1.2.1.16). Catalysed by succinate-semialdehyde dehydrogenase / glutarate-semialdehyde dehydrogenase: gabD (BFX80_08385), BFX80_07830, gabD (BFX80_13145).
* Succinate semialdehyde => Succinate. Succinate semialdehyde + NADP+ + H2O <=> Succinate + NADPH + H+ (R00714, EC 1.2.1.16, 1.2.1.79). Catalysed by succinate-semialdehyde dehydrogenase / glutarate-semialdehyde dehydrogenase: gabD, BFX80_07830.
* 3,4-Dihydroxyphenylethyleneglycol <=> 3,4-Dihydroxymandelaldehyde. 3,4-Dihydroxyphenylethyleneglycol + NAD+ <=> 3,4-Dihydroxymandelaldehyde + NADH + H+ (R04880, EC 1.1.1.1). Catalysed by S-(hydroxymethyl)glutathione dehydrogenase / alcohol dehydrogenase: BFX80_15050; alcohol dehydrogenase, propanol-preferring: BFX80_14705.
